Organism: Phyllostachys edulis
Source: MapMan bin assignment (PLAZA 5.0)

Genes assigned to this bin (5):
PH02Gene37850, PH02Gene39778, PH02Gene33716, PH02Gene17886, PH02Gene04307

MapMan bin: Protein translocation > nucleus > nucleocytoplasmic transport > cargo receptor activities > import karyopherin (IMB3)
Identifier: 23.5.1.2.4
Parent bin: Protein translocation > nucleus > nucleocytoplasmic transport > cargo receptor activities
